Organism: Mimulus guttatus
Source: PlantRegMap
Method: promoter scan with the factor's binding motif, no further support

Genes with the motif in their promoter (854):
Migut.L01719, Migut.N03098, Migut.I00902, Migut.H01009, Migut.I00296, Migut.F01966, Migut.H02352, Migut.C01018, Migut.F00566, Migut.J01156, Migut.H00156, Migut.M01596, Migut.M01321, Migut.K00070, Migut.J00923, Migut.J00323, Migut.H01249, Migut.E00171, Migut.D00654, Migut.C00399, Migut.K00953, Migut.M01373, Migut.E00721, Migut.C00847, Migut.H02215,
Migut.G01213, Migut.H01825, Migut.H01884, Migut.F01256, Migut.N01020, Migut.B01917, Migut.K00510, Migut.I00039, Migut.I00209, Migut.K00146, Migut.E01330, Migut.G00320, Migut.F01973, Migut.H01463, Migut.N02845, Migut.B01410, Migut.M00805, Migut.K00451, Migut.B00194, Migut.K00358, Migut.J01687, Migut.M01106, Migut.O00547, Migut.H00318, Migut.J00366,
Migut.B00405, Migut.M01656, Migut.H00145, Migut.N01102, Migut.G00149, Migut.F00596, Migut.I01199, Migut.A00221, Migut.B00473, Migut.M01928, Migut.N00184, Migut.A00876, Migut.M01518, Migut.N02232, Migut.H00475, Migut.A00394, Migut.D00083, Migut.N01653, Migut.N01431, Migut.H00518, Migut.F02113, Migut.F00061, Migut.J00035, Migut.F00864, Migut.L00198,
Migut.H00701, Migut.M01059, Migut.A00738, Migut.K00580, Migut.K00952, Migut.J01706, Migut.L00397, Migut.H01039, Migut.G01228, Migut.N02303, Migut.D00835, Migut.M00933, Migut.I00539, Migut.H01853, Migut.G01021, Migut.L00882, Migut.A00456, Migut.F01731, Migut.K00816, Migut.N01097, Migut.H01567, Migut.G00995, Migut.C00158, Migut.H02397, Migut.E00455,
Migut.C01063, Migut.M00155, Migut.A01157, Migut.D02575, Migut.D00455, Migut.N03194, Migut.O00550, Migut.O00135, Migut.E01719, Migut.L01065, Migut.G00216, Migut.C00817, Migut.B01297, Migut.E01643, Migut.N00782, Migut.E00921, Migut.L00463, Migut.F01704, Migut.C01146, Migut.K00524, Migut.M01027, Migut.K00120, Migut.L01115, Migut.E00244, Migut.L00590,
Migut.B00510, Migut.B00634, Migut.F00230, Migut.O00924, Migut.N03083, Migut.N01273, Migut.N02950, Migut.N03139, Migut.I00764, Migut.N00086, Migut.D00582, Migut.E00365, Migut.B00495, Migut.D00670, Migut.A00526, Migut.A00989, Migut.M01175, Migut.D00448, Migut.D00494, Migut.F00401, Migut.N02922, Migut.D01535, Migut.N02286, Migut.M01634, Migut.B00062,
Migut.L01966, Migut.K00497, Migut.L00283, Migut.B00488, Migut.N00100, Migut.M01859, Migut.A01164, Migut.F01983, Migut.M01963, Migut.H01273, Migut.B01896, Migut.F00060, Migut.J00141, Migut.O00690, Migut.A00099, Migut.G01105, Migut.H00535, Migut.I00157, Migut.M01826, Migut.M01767, Migut.M01479, Migut.N02316, Migut.C01077, Migut.F00046, Migut.D00562,
Migut.M01148, Migut.L00495, Migut.K01320, Migut.J00012, Migut.I00184, Migut.H01461, Migut.G00543, Migut.D00329, Migut.I00283, Migut.M01285, Migut.H01946, Migut.F00034, Migut.H01218, Migut.H00926, Migut.B00162, Migut.D02374, Migut.D00423, Migut.A00356, Migut.K01327, Migut.C00846, Migut.H00144, Migut.A01044, Migut.L00114, Migut.H00620, Migut.L00211,
Migut.H00384, Migut.E01469, Migut.C00167, Migut.G00162, Migut.H02486, Migut.M00746, Migut.C00336, Migut.H00538, Migut.N03218, Migut.N02794, Migut.L01471, Migut.A00555, Migut.F00558, Migut.N03181, Migut.N03137, Migut.A00474, Migut.C00611, Migut.M00049, Migut.C00628, Migut.H01400, Migut.D01286, Migut.H01523, Migut.F00782, Migut.H02533, Migut.L00107,
Migut.F00643, Migut.E00453, Migut.B00482, Migut.M00114, Migut.A00657, Migut.J00062, Migut.M01864, Migut.L00671, Migut.L01855, Migut.D02114, Migut.H00297, Migut.D00340, Migut.H02315, Migut.E00047, Migut.F01953, Migut.O00627, Migut.N03167, Migut.G00573, Migut.H00137, Migut.N03242, Migut.D02459, Migut.C00904, Migut.G00213, Migut.E00375, Migut.F00620,
Migut.H00523, Migut.M01436, Migut.H02524, Migut.F00363, Migut.H01460, Migut.N01067, Migut.H00509, Migut.A00155, Migut.G01197, Migut.A00732, Migut.C00049, Migut.J00783, Migut.M01147, Migut.A00600, Migut.F01133, Migut.N02614, Migut.F00621, Migut.H01725, Migut.K00494, Migut.J01290, Migut.B00328, Migut.F01045, Migut.M01567, Migut.A00880, Migut.M01186,
Migut.C01157, Migut.K00458, Migut.E00215, Migut.H02496, Migut.N01338, Migut.B01169, Migut.H01182, Migut.E01537, Migut.E00889, Migut.J00570, Migut.F00043, Migut.F01848, Migut.A00025, Migut.C01357, Migut.J00615, Migut.E00004, Migut.N03316, Migut.A00233, Migut.G00049, Migut.B01324, Migut.I01091, Migut.H00515, Migut.E00355, Migut.I00802, Migut.B00678,
Migut.C00857, Migut.M01782, Migut.D00798, Migut.E00499, Migut.H01717, Migut.K00342, Migut.D01577, Migut.M00486, Migut.L01578, Migut.H01472, Migut.K00574, Migut.C00691, Migut.N01828, Migut.I00463, Migut.D01169, Migut.D02204, Migut.K00472, Migut.H00706, Migut.L01251, Migut.B00110, Migut.B01495, Migut.H00203, Migut.L01739, Migut.C00071, Migut.B01018,
Migut.J00247, Migut.D02303, Migut.N00879, Migut.D00918, Migut.H01836, Migut.H02334, Migut.K01272, Migut.L00742, Migut.G00620, Migut.C01408, Migut.H02015, Migut.D00970, Migut.F01286, Migut.N01385, Migut.M00376, Migut.O00132, Migut.O00637, Migut.D00211, Migut.N03260, Migut.B01769, Migut.N00382, Migut.O00534, Migut.G00055, Migut.M01913, Migut.B01351,
Migut.F01708, Migut.O00959, Migut.E01375, Migut.G00129, Migut.M01201, Migut.I00701, Migut.C00999, Migut.F00937, Migut.G01142, Migut.K00663, Migut.M01176, Migut.J01448, Migut.D02408, Migut.F00881, Migut.I00077, Migut.H00356, Migut.B01687, Migut.B00496, Migut.L01526, Migut.J00661, Migut.L01476, Migut.H02354, Migut.N00160, Migut.O00454, Migut.H01768,
Migut.A00504, Migut.I00161, Migut.F00301, Migut.M00744, Migut.F00528, Migut.M00320, Migut.K01331, Migut.L00704, Migut.L00151, Migut.B00435, Migut.I00430, Migut.C00150, Migut.N03171, Migut.F00030, Migut.E01514, Migut.B00474, Migut.E00305, Migut.L00738, Migut.K01266, Migut.C00152, Migut.N01888, Migut.E01424, Migut.M01743, Migut.N02299, Migut.I00743,
Migut.K00236, Migut.D00096, Migut.E00176, Migut.C00445, Migut.F00741, Migut.A00849, Migut.A00517, Migut.J00961, Migut.I00619, Migut.B00124, Migut.N01319, Migut.G00926, Migut.M01552, Migut.K00170, Migut.L01403, Migut.C00724, Migut.E00823, Migut.D00533, Migut.H01578, Migut.E00177, Migut.B01673, Migut.B00820, Migut.M00720, Migut.J00546, Migut.E01168,
Migut.L00142, Migut.N01149, Migut.F01469, Migut.I01072, Migut.C01158, Migut.H00527, Migut.M01341, Migut.N03221, Migut.H00832, Migut.A00103, Migut.E01227, Migut.B01795, Migut.H01131, Migut.B00588, Migut.F00730, Migut.B01663, Migut.B01605, Migut.B00925, Migut.F01376, Migut.K00467, Migut.B00243, Migut.L00102, Migut.H00420, Migut.L01726, Migut.H00677,
Migut.J00598, Migut.K00742, Migut.M01359, Migut.H00607, Migut.E01410, Migut.F01049, Migut.M01790, Migut.N03201, Migut.O00014, Migut.D00246, Migut.J01658, Migut.N01049, Migut.H00368, Migut.B01613, Migut.N02646, Migut.C01268, Migut.H01998, Migut.F00971, Migut.B01240, Migut.H00329, Migut.F01296, Migut.F01558, Migut.H01211, Migut.A00572, Migut.F00346,
Migut.B00072, Migut.B01126, Migut.N00587, Migut.N02696, Migut.L02023, Migut.A00220, Migut.C01050, Migut.F01964, Migut.A01167, Migut.N00833, Migut.B00085, Migut.N00990, Migut.M00700, Migut.G00929, Migut.D01018, Migut.I00687, Migut.M00708, Migut.F01925, Migut.N02841, Migut.N02707, Migut.K01450, Migut.M00247, Migut.N00285, Migut.N02737, Migut.M01484,
Migut.J00053, Migut.G00070, Migut.O00721, Migut.L00313, Migut.N03193, Migut.L01458, Migut.N02059, Migut.N01361, Migut.A00922, Migut.I00841, Migut.E00180, Migut.B00586, Migut.J00406, Migut.B00716, Migut.M00854, Migut.O00168, Migut.L01080, Migut.D01458, Migut.M00148, Migut.G00824, Migut.H00170, Migut.M00347, Migut.J00655, Migut.I00517, Migut.I00674,
Migut.J00980, Migut.H01572, Migut.H01354, Migut.N00842, Migut.D02369, Migut.K00923, Migut.D02127, Migut.E01788, Migut.B00183, Migut.C00920, Migut.D00964, Migut.B00035, Migut.L01371, Migut.M00331, Migut.D01875, Migut.N00460, Migut.N01426, Migut.B00786, Migut.A00199, Migut.L00550, Migut.M01880, Migut.H01112, Migut.H01703, Migut.H01327, Migut.H01179,
Migut.G00513, Migut.B01490, Migut.N02638, Migut.B00521, Migut.F00723, Migut.F01096, Migut.H00524, Migut.K00875, Migut.K00906, Migut.C00923, Migut.J01218, Migut.M01224, Migut.N02968, Migut.C00572, Migut.F02114, Migut.H00809, Migut.H00113, Migut.A00689, Migut.D01039, Migut.E00866, Migut.G00583, Migut.J00133, Migut.C00773, Migut.E00780, Migut.L01157,
Migut.L00399, Migut.B00053, Migut.G00639, Migut.B00295, Migut.J00017, Migut.H01555, Migut.N02962, Migut.B01652, Migut.N00672, Migut.I01060, Migut.A00276, Migut.H00146, Migut.M01965, Migut.K00463, Migut.N01105, Migut.I00957, Migut.M01190, Migut.E01696, Migut.A00241, Migut.K00750, Migut.B01664, Migut.A00769, Migut.A00475, Migut.D02427, Migut.J00929,
Migut.B00242, Migut.L01342, Migut.M00862, Migut.H00824, Migut.H00161, Migut.A00442, Migut.K01403, Migut.A00691, Migut.K01459, Migut.B00209, Migut.I00191, Migut.F01116, Migut.H00269, Migut.M01861, Migut.I01200, Migut.F01245, Migut.J00374, Migut.L00609, Migut.M01966, Migut.N01578, Migut.H00108, Migut.B00620, Migut.I01111, Migut.A00443, Migut.F00053,
Migut.D02103, Migut.E00302, Migut.M02024, Migut.J01655, Migut.F00155, Migut.E01292, Migut.A00042, Migut.D02154, Migut.B01111, Migut.B00208, Migut.N01024, Migut.B01658, Migut.D01995, Migut.D02342, Migut.N02698, Migut.L00436, Migut.G01098, Migut.N00163, Migut.F00964, Migut.A00647, Migut.K00967, Migut.H00126, Migut.H00345, Migut.E00801, Migut.B01580,
Migut.D02334, Migut.N01225, Migut.D00316, Migut.F01157, Migut.M00235, Migut.B01758, Migut.N02153, Migut.N03261, Migut.C01361, Migut.H01401, Migut.K00857, Migut.C01199, Migut.I00912, Migut.B01280, Migut.H02349, Migut.D01934, Migut.N00485, Migut.C01358, Migut.F00617, Migut.M01807, Migut.F00241, Migut.N02369, Migut.M01566, Migut.J00132, Migut.L01572,
Migut.A00613, Migut.D00398, Migut.K00442, Migut.E01051, Migut.M01957, Migut.F00999, Migut.N02514, Migut.D01287, Migut.D00188, Migut.L01909, Migut.M00382, Migut.K01288, Migut.O00094, Migut.E01419, Migut.J00049, Migut.J00097, Migut.D00951, Migut.F00068, Migut.L00188, Migut.B01128, Migut.K01260, Migut.F00802, Migut.C00147, Migut.M00844, Migut.M01674,
Migut.F00380, Migut.O00316, Migut.F00248, Migut.N02221, Migut.D00097, Migut.I00945, Migut.O00446, Migut.L02024, Migut.C01025, Migut.D02224, Migut.L01431, Migut.I00685, Migut.N01271, Migut.G01295, Migut.H00712, Migut.O00818, Migut.F01607, Migut.B01467, Migut.D01494, Migut.N00213, Migut.K01123, Migut.F00644, Migut.A00044, Migut.F01963, Migut.F00958,
Migut.K00506, Migut.K00364, Migut.G00092, Migut.J01672, Migut.I00745, Migut.I00871, Migut.J00753, Migut.F01390, Migut.H01554, Migut.L00124, Migut.G00303, Migut.J01073, Migut.G00948, Migut.B01576, Migut.J01499, Migut.D01983, Migut.J01433, Migut.N01352, Migut.B00756, Migut.F00126, Migut.A00473, Migut.B01575, Migut.B00357, Migut.L01682, Migut.L01567,
Migut.E00191, Migut.J00473, Migut.M01234, Migut.D01067, Migut.I00417, Migut.H02442, Migut.H00312, Migut.O00485, Migut.E00318, Migut.L00307, Migut.B00808, Migut.N02197, Migut.J00051, Migut.E00608, Migut.O00500, Migut.I00688, Migut.D00756, Migut.A00024, Migut.M01146, Migut.H00911, Migut.M01439, Migut.D00779, Migut.L01650, Migut.D00479, Migut.N00185,
Migut.K01024, Migut.H02275, Migut.M00878, Migut.E01642, Migut.L00521, Migut.L01408, Migut.J01635, Migut.E01127, Migut.H02370, Migut.E00781, Migut.B01847, Migut.K00832, Migut.I00462, Migut.A00321, Migut.J00641, Migut.B01726, Migut.E00560, Migut.A00238, Migut.M00493, Migut.G00945, Migut.O00945, Migut.K00031, Migut.F01427, Migut.G00125, Migut.J00756,
Migut.M01220, Migut.G00298, Migut.B01345, Migut.L01577, Migut.H00115, Migut.J00296, Migut.B01533, Migut.D02371, Migut.F01825, Migut.K00213, Migut.H02074, Migut.L00589, Migut.I00844, Migut.B00039, Migut.M01348, Migut.C00828, Migut.A01134, Migut.K00309, Migut.E01626, Migut.M00989, Migut.M01944, Migut.N00381, Migut.N01386, Migut.E00472, Migut.L00057,
Migut.L01079, Migut.I00538, Migut.J00205, Migut.F01014, Migut.D02513, Migut.L00485, Migut.D01999, Migut.F01368, Migut.D01686, Migut.N01088, Migut.B00104, Migut.N01116, Migut.O00969, Migut.H00732, Migut.F00699, Migut.G00481, Migut.D00561, Migut.K00900, Migut.G00600, Migut.N02212, Migut.M01267, Migut.B00519, Migut.G00161, Migut.L01624, Migut.N01488,
Migut.I00765, Migut.F00602, Migut.D01753, Migut.K01430

Regulon: Migut.D00084 targets
